# Phosphonate and phosphinate metabolism - Paracoccidioides brasiliensis
KEGG pathway pbn00440
Organism: Paracoccidioides brasiliensis (Eukaryotes > Fungi > Ascomycetes > Eurotiomycetes)
Projected from a reference pathway through KEGG orthologs, so not all of it need apply to this organism.
Class: Metabolism > Metabolism of other amino acids

Reactions:
* 2-Aminoethylphosphonate => CMP-2-aminoethylphosphonate. CTP + 2-Aminoethylphosphonate <=> Diphosphate + CMP-2-aminoethylphosphonate (R04247, EC 2.7.7.14). Catalysed by ethanolamine-phosphate cytidylyltransferase: PADG_05184.
* CMP-2-aminoethylphosphonate => Diacylglyceryl-2-aminoethylphosphonate. CMP-2-aminoethylphosphonate + 1,2-Diacyl-sn-glycerol <=> CMP + Diacylglyceryl-2-aminoethylphosphonate (R04920, EC 2.7.8.1). Catalysed by ethanolaminephosphotransferase: PADG_06046, PADG_02532.
* N-Trimethyl-2-aminoethylphosphonate => CMP-N-trimethyl-2-aminoethylphosphonate. CTP + N-Trimethyl-2-aminoethylphosphonate <=> Diphosphate + CMP-N-trimethyl-2-aminoethylphosphonate (R02590, EC 2.7.7.15). Catalysed by choline-phosphate cytidylyltransferase: PADG_02299.
